Organism: Paenibacillus albiflavus. Proteins placed by automatic annotation (unreviewed entries).

Sub-pathway: D-xylulose 5-phosphate from L-arabinose (bacterial route)
Step 2 of 3: ribulokinase (EC 2.7.1.16). Genes: araB (E0485_11815, A0A4R4EFX7)
  D-ribulose + ATP = D-ribulose 5-phosphate + ADP + H(+) [RHEA:17601]
  L-ribulose + ATP = L-ribulose 5-phosphate + ADP + H(+) [RHEA:22072]

Pathway: L-arabinose degradation via L-ribulose (carbohydrate degradation) in Paenibacillus albiflavus.
